Organism: Avibacterium avium. Proteins placed by automatic annotation (unreviewed entries).

Sub-pathway: 2-dehydro-3-deoxy-D-gluconate from pectin
Step 4 of 5: 5-dehydro-4-deoxy-D-glucuronate isomerase (EC 5.3.1.17). Genes: kduI (NCTC11297_00848, A0A379ARU9)
  5-dehydro-4-deoxy-D-glucuronate = 3-deoxy-D-glycero-2,5-hexodiulosonate [RHEA:23896]

Pathway: pectin degradation (glycan metabolism) in Avibacterium avium.
